Pathway: Protein export - Salinisphaera sp. LB1
KEGG pathway saln03060
Organism: Salinisphaera sp. LB1 (Prokaryotes > Bacteria > other Gammaproteobacteria > Salinisphaera)
Projected from a reference pathway through KEGG orthologs, so not all of it need apply to this organism.
Class: Genetic Information Processing > Folding, sorting and degradation

The protein export is the active transport of proteins from the cytoplasm to the exterior of the cell, or to the periplasmic compartment in Gram-negative bacteria. The sec dependent pathway is the general protein export system that transports newly synthesized proteins into or across the cell membrane. The translocation channel is formed from a conserved trimeric membrane protein complex, called the Sec61/SecY complex. The twin-arginine translocation (Tat) pathway is another protein transport system that transports folded proteins in bacteria, archaea, and chloroplasts. Many Tat systems comprise three functionally different membrane proteins, TatA, TatB, and TatC, but TatA and TatE seem to have overlapping functions, with TatA having by far the more important role.

Genes:
  SALB1_0626: Preprotein translocase secY subunit [K03076]
  SALB1_0659: Preprotein translocase subunit SecE [K03073]
  SALB1_3406: Preprotein translocase subunit SecG [K03075]
  SALB1_3551: Protein-export membrane protein SecD [K03072]
  SALB1_3550: Protein-export membrane protein SecF [K03074]
  SALB1_3552: Preprotein translocase subunit YajC [K03210]
  SALB1_1366: Inner membrane protein translocase component YidC, long form [K03217]
  SALB1_2348: Protein export cytoplasm protein SecA ATPase RNA helicase [K03070; EC 7.4.2.8]
  SALB1_1692: Protein export cytoplasm chaperone protein SecB [K03071]
  SALB1_3462: Signal recognition particle, subunit Ffh SRP54 [K03106; EC 3.6.5.4]
  SALB1_0397: Signal recognition particle receptor protein FtsY (alpha subunit) [K03110]
  SALB1_2200: Arsenical pump-driving ATPase [K01551; EC 7.3.2.7, 7.3.-.-]
  SALB1_0517: Twin-arginine translocation protein TatA [K03116]
  SALB1_0516: Twin-arginine translocation protein TatB [K03117]
  SALB1_0515: Twin-arginine translocation protein TatC [K03118]
  SALB1_2769: Signal peptidase I [K03100; EC 3.4.21.89]
  SALB1_2818: Lipoprotein signal peptidase [K03101; EC 3.4.23.36]
